Valine, leucine and isoleucine degradation in Sulfolobus acidocaldarius DSM 639
Subsystem of KBase model GCF_000012285.1, a genome-scale metabolic model of Sulfolobus acidocaldarius DSM 639. It holds 9 reactions and 17 genes.
The model file names no subsystems; reactions are grouped by the subsystem or pathway that their identifiers have in BiGG, VMH, KEGG or MetaCyc, so a group may be only a fragment of its pathway.

reaction | equation | compartment | EC | gene rule | PMID
rxn02933_c0: (2S,3S)-3-hydroxy-2-methylbutanoyl-CoA:NAD+ oxidoreductase | NAD + 2-methyl-3-hydroxy-butyryl-CoA ⇌ NADH + H+ + 2-Methylacetoacetyl-CoA | cytosol | 1.1.1.178, 1.1.1.35 | SACI_RS10725 and SACI_RS07790 and SACI_RS05410 and SACI_RS10675 and SACI_RS05150 and SACI_RS05285 and SACI_RS07750 | -
rxn00676_c0: acetyl-CoA:propanoyl-CoA 2-C-acetyltransferase | Acetyl-CoA + Propionyl-CoA ⇌ CoA + 2-Methylacetoacetyl-CoA | cytosol | 2.3.1.16, 2.3.1.9 | SACI_RS08255 and SACI_RS10795 and SACI_RS05310 and SACI_RS04600 | -
rxn02949_c0: (S)-3-Hydroxyisobutyryl-CoA hydro-lyase | H2O + Methacrylyl-CoA ⇌ (S)-3-Hydroxyisobutyryl-CoA | cytosol | 4.2.1.17 | SACI_RS11060 and SACI_RS09975 and SACI_RS11055 and SACI_RS08475 | -
rxn02934_c0: (2S,3S)-3-Hydroxy-2-methylbutanoyl-CoA hydro-liase | 2-methyl-3-hydroxy-butyryl-CoA ⇌ H2O + Tiglyl-CoA | cytosol | 4.2.1.17 | SACI_RS08475 and SACI_RS11060 and SACI_RS09975 and SACI_RS11055 | -
rxn01996_c0: Methylmalonyl-CoA epimerase | L-methylmalonyl-CoA ⇌ D-methylmalonyl-CoA | cytosol | 5.1.99.1 | mce | -
rxn00602_c0: (R)-Methylmalonyl-CoA CoA-carbonylmutase | L-methylmalonyl-CoA ⇌ Succinyl-CoA | cytosol | 5.4.99.2 | SACI_RS04415 | -
rxn01575_c0: L-Isoleucine:2-oxoglutarate aminotransferase | L-Glutamate + 3MOP → 2-Oxoglutarate + L-Isoleucine | cytosol | 2.6.1.42 | - | -
rxn00804_c0: L-leucine:NAD+ oxidoreductase(deaminating) | NADH + NH3 + H+ + 4MOP → H2O + NAD + L-Leucine | cytosol | 1.4.1.9 | - | -
rxn01045_c0: L-Valine:NAD+ oxidoreductase(deaminating) | NADH + NH3 + H+ + 3-Methyl-2-oxobutanoate → H2O + NAD + L-Valine | cytosol | 1.4.1.-, 1.4.1.23, 1.4.1.9 | - | -